# Fgf9
Organism: Mus musculus (translated from human by orthology)
Modification: phosphorylation
Evidence: text mining, prediction, high-throughput screens or automatic expansion of pathway diagrams; not curated as such by hand; the effect may be indirect
Protein name: Fibroblast growth factor 9

Proteins and sites reported downstream:
Fgfr1: Tyr463 [Reactome]; Tyr583 [Reactome]; Tyr585 [Reactome]; Tyr653 [Reactome]; Tyr654 [Reactome]; Tyr730 [Reactome]; Tyr766 [Reactome]; Tyr776 [Reactome]